# BGLU11
Organism: Oryza sativa Japonica Group
Protein name: Beta-glucosidase 11

Receptors in cell-cell communication lists:
- Os02g0139300: listed by PlantPhoneDB; from orthologs
- Os02g0650500: listed by PlantPhoneDB; from orthologs
- Os03g0221500: listed by PlantPhoneDB; from orthologs
- Os05g0423500: listed by PlantPhoneDB; from orthologs
- Os06g0714900: listed by PlantPhoneDB; from orthologs
- Os07g0510200: listed by PlantPhoneDB; from orthologs
- Os07g0577300: listed by PlantPhoneDB; from orthologs
- Os09g0533600: listed by PlantPhoneDB; from orthologs
- Os12g0210400: listed by PlantPhoneDB; from orthologs
- Q53N99: listed by PlantPhoneDB; from orthologs
- Q6ZL97: listed by PlantPhoneDB; from orthologs
- Q8RZP4: listed by PlantPhoneDB; from orthologs
- Q948I0: listed by PlantPhoneDB; from orthologs